Organism: Carboxydocella thermautotrophica DSM 16521. Proteins placed by automatic annotation (unreviewed entries).

Member: cysteine desulfurase (EC 2.8.1.7). Genes: iscS (SAMN02745885_01382, A0A1T4PTD5)
  (sulfur carrier)-H + L-cysteine = (sulfur carrier)-SH + L-alanine [RHEA:43892]

Pathway: iron-sulfur cluster biosynthesis (cofactor biosynthesis) in Carboxydocella thermautotrophica DSM 16521.
